Pathway: Ubiquinone and other terpenoid-quinone biosynthesis - Pandoraea commovens
KEGG pathway pcom00130
Organism: Pandoraea commovens (Prokaryotes > Bacteria > Betaproteobacteria > Pandoraea)
The steps and any description are KEGG's general ones. This genome's genes are matched to them by orthology.
Class: Metabolism > Metabolism of cofactors and vitamins

Ubiquinone (UQ), also called coenzyme Q, and plastoquinone (PQ) are electron carriers in oxidative phosphorylation and photosynthesis, respectively. The quinoid nucleus of ubiquinone is derived from the shikimate pathway; 4-hydroxybenzoate is directly formed from chorismate in bacteria, while it can be formed from either chorismate or tyrosine in yeast. The following biosynthesis of terpenoid moiety involves reactions of prenylation, decarboxylation, and three hydroxylations alternating with three methylations. The order of these reactions are somewhat different between bacteria and yeast. Phylloquinone (vitamin K1), menaquinone (vitamin K2), and tocopherol (vitamin E) are fat-soluble vitamins. Phylloquinone is a compound present in all photosynthetic plants serving as a cofactor for photosystem I-mediated electron transport. Menaquinone is an obligatory component of the electron-transfer pathway in bacteria.

Ubiquinone biosynthesis, prokaryotes, chorismate (+ polyprenyl-PP) => ubiquinol (module M00117, complete in this genome)
(1) Chorismate <=> 4-Hydroxybenzoate. 4-Hydroxybenzoate + Pyruvate <=> Chorismate (R01302, EC 4.1.3.40). Catalysed by chorismate lyase: NTU39_09900.
(2) 4-Hydroxybenzoate + all-trans-Polyprenyl diphosphate => 4-Hydroxy-3-polyprenylbenzoate. all-trans-Polyprenyl diphosphate + 4-Hydroxybenzoate <=> 4-Hydroxy-3-polyprenylbenzoate + Diphosphate (R05000, EC 2.5.1.39). Catalysed by 4-hydroxybenzoate polyprenyltransferase: ubiA (NTU39_21580).
(3) 4-Hydroxy-3-polyprenylbenzoate => 2-Polyprenylphenol. 2-Polyprenylphenol + CO2 <=> 4-Hydroxy-3-polyprenylbenzoate (R04985, EC 4.1.1.98). Catalysed by 4-hydroxy-3-polyprenylbenzoate decarboxylase: NTU39_06630; flavin prenyltransferase: NTU39_24310.
(4) 2-Polyprenylphenol => 2-Polyprenyl-6-hydroxyphenol. 2-Polyprenylphenol + NADPH + H+ + Oxygen <=> 2-Polyprenyl-6-hydroxyphenol + NADP+ + H2O (R08768, EC 1.14.13.240). Catalysed by 2-polyprenylphenol 6-hydroxylase: NTU39_24215.
(5) 2-Polyprenyl-6-hydroxyphenol => 2-Polyprenyl-6-methoxyphenol. 2-Polyprenyl-6-hydroxyphenol + S-Adenosyl-L-methionine <=> 2-Polyprenyl-6-methoxyphenol + S-Adenosyl-L-homocysteine (R08769, EC 2.1.1.222). Catalysed by 2-polyprenyl-6-hydroxyphenyl methylase / 3-demethylubiquinone-9 3-methyltransferase: ubiG (NTU39_09585).
(6) 2-Polyprenyl-6-methoxyphenol => 2-Methoxy-6-all-trans-polyprenyl-1,4-benzoquinol. 2-Polyprenyl-6-methoxyphenol + Oxygen <=> 2-Methoxy-6-all-trans-polyprenyl-1,4-benzoquinol + H2O (R12658, EC 1.14.13.-). Catalysed by 2-octaprenyl-6-methoxyphenol hydroxylase: NTU39_23450.
(7) 2-Methoxy-6-all-trans-polyprenyl-1,4-benzoquinol => 5-Methoxy-2-methyl-3-(all-trans-polyprenyl)benzene-1,4-diol. S-Adenosyl-L-methionine + 2-Methoxy-6-all-trans-polyprenyl-1,4-benzoquinol <=> S-Adenosyl-L-homocysteine + 5-Methoxy-2-methyl-3-(all-trans-polyprenyl)benzene-1,4-diol (R09737, EC 2.1.1.201). Catalysed by demethylmenaquinone methyltransferase / 2-methoxy-6-polyprenyl-1,4-benzoquinol methylase: ubiE (NTU39_04685).
(8) 5-Methoxy-2-methyl-3-(all-trans-polyprenyl)benzene-1,4-diol => 3-Demethylubiquinol. 5-Methoxy-2-methyl-3-(all-trans-polyprenyl)benzene-1,4-diol + Reduced acceptor + Oxygen <=> 3-Demethylubiquinol + Acceptor + H2O (R12067, EC 1.14.99.60). Catalysed by 3-demethoxyubiquinol 3-hydroxylase: coq7 (NTU39_23965).
(9) 3-Demethylubiquinol => Ubiquinol. S-Adenosyl-L-methionine + 3-Demethylubiquinol <=> S-Adenosyl-L-homocysteine + Ubiquinol (R12657, EC 2.1.1.64). Catalysed by 2-polyprenyl-6-hydroxyphenyl methylase / 3-demethylubiquinone-9 3-methyltransferase: ubiG.

Further reactions
  Demethylmenaquinol => Menaquinol. Demethylmenaquinol + S-Adenosyl-L-methionine <=> Menaquinol + S-Adenosyl-L-homocysteine (R09736, EC 2.1.1.163). Catalysed by demethylmenaquinone methyltransferase / 2-methoxy-6-polyprenyl-1,4-benzoquinol methylase: ubiE.
  Phylloquinone => Phylloquinol. Phylloquinone + NADH + H+ <=> Phylloquinol + NAD+ (R03816, EC 1.6.5.2). Catalysed by NAD(P)H dehydrogenase (quinone): NTU39_22815; NAD(P)H dehydrogenase (quinone): wrbA (NTU39_16430), wrbA (NTU39_20670), NTU39_19215.
  Links 2-Polyprenyl-3-methyl-6-methoxy-1,4-benzoquinone and 2-Polyprenyl-3-methyl-5-hydroxy-6-methoxy-1,4-benzoquinone. 2-Polyprenyl-3-methyl-6-methoxy-1,4-benzoquinone + Reduced acceptor + Oxygen <=> 2-Polyprenyl-3-methyl-5-hydroxy-6-methoxy-1,4-benzoquinone + Acceptor + H2O (R08775, EC 1.14.13.-). Catalysed by 3-demethoxyubiquinol 3-hydroxylase: coq7.
  Menaquinone => Menaquinol. Menaquinone + H+ + NADH <=> Menaquinol + NAD+ (R02964, EC 1.6.5.2). Catalysed by NAD(P)H dehydrogenase (quinone): NTU39_22815; NAD(P)H dehydrogenase (quinone): wrbA, NTU39_19215.
  3-(4-Hydroxyphenyl)pyruvate => Homogentisate. 3-(4-Hydroxyphenyl)pyruvate + Oxygen <=> Homogentisate + CO2 (R02521, EC 1.13.11.27). Catalysed by 4-hydroxyphenylpyruvate dioxygenase: hppD (NTU39_04080).
  4-Hydroxybenzoyl-CoA => 4-Hydroxybenzoate. 4-Hydroxybenzoyl-CoA + H2O <=> 4-Hydroxybenzoate + CoA (R01301, EC 3.1.2.23). Catalysed by 4-hydroxybenzoyl-CoA thioesterase: NTU39_18155.
  2-Polyprenyl-6-methoxyphenol + Oxygen <=> 2-Polyprenyl-6-methoxy-1,4-benzoquinone + H2O (R08773, EC 1.14.13.-). Catalysed by 2-octaprenyl-6-methoxyphenol hydroxylase: NTU39_23450.
  2-Polyprenyl-6-methoxy-1,4-benzoquinone + S-Adenosyl-L-methionine <=> 2-Polyprenyl-3-methyl-6-methoxy-1,4-benzoquinone + S-Adenosyl-L-homocysteine (R08774). Catalysed by demethylmenaquinone methyltransferase / 2-methoxy-6-polyprenyl-1,4-benzoquinol methylase: ubiE.

Compounds on the reference map, across all species
L-Tyrosine; 4-Hydroxybenzoate; p-Coumaroyl-CoA; Chorismate; Geranyl diphosphate; Geranylgeranyl diphosphate; Ubiquinol; trans-Cinnamate; Homogentisate; 4-Coumarate; Menaquinone; Isochorismate; 3-(4-Hydroxyphenyl)pyruvate; Phylloquinone; alpha-Tocopherol; gamma-Tocopherol; 2-Succinylbenzoate; 4-Hydroxybenzoyl-CoA; 2-Succinylbenzoyl-CoA; Phylloquinol; 1,4-Dihydroxy-2-naphthoate; (R)-3-(4-Hydroxyphenyl)lactate; 4-(beta-D-Glucosyloxy)benzoate; all-trans-Nonaprenyl diphosphate; Phytyl diphosphate; 2-Polyprenylphenol; (1R,6R)-6-Hydroxy-2-succinylcyclohexa-2,4-diene-1-carboxylate; Menaquinol; all-trans-Polyprenyl diphosphate; 4-Hydroxy-3-polyprenylbenzoate; Vitamin K1 epoxide; Spirodilactone; Geranylhydroquinone; 2-Phytyl-1,4-naphthoquinone; delta-Tocopherol; beta-Tocopherol; alpha-Tocotrienol; beta-Tocotrienol; gamma-Tocotrienol; delta-Tocotrienol; 1,4-Dihydroxy-2-naphthoyl-CoA; 2-Methyl-6-phytylquinol; 2,3-Dimethyl-5-phytylquinol; 2-Succinyl-5-enolpyruvyl-6-hydroxy-3-cyclohexene-1-carboxylate; Plastoquinol-9; Futalosine; Dehypoxanthine futalosine; Cyclic dehypoxanthine futalosine; 1,4-Dihydroxy-6-naphthoate; Shikonin; 2-Polyprenyl-6-hydroxyphenol; 2-Polyprenyl-6-methoxyphenol; 3,4-Dihydroxy-5-polyprenylbenzoate; 3-Methoxy-4-hydroxy-5-polyprenylbenzoate; 2-Methyl-6-solanyl-1,4-benzoquinol; Geranyl-hydroxybenzoate; 3''-Hydroxy-geranylhydroquinone; Deoxyshikonin; Dihydroechinofuran; Dihydroshikonofuran; Demethylmenaquinol; 2-Methoxy-6-all-trans-polyprenyl-1,4-benzoquinol; 5-Methoxy-2-methyl-3-(all-trans-polyprenyl)benzene-1,4-diol; 2,3-Epoxymenaquinone; 6-Geranylgeranyl-2-methylbenzene-1,4-diol; 6-Geranylgeranyl-2,3-dimethylbenzene-1,4-diol; 3-[(1-Carboxyvinyl)oxy]benzoate; 6-Amino-6-deoxyfutalosine; Demethylphylloquinol; 3-Demethylubiquinol; 2-Carboxy-1,4-naphthoquinone

Modules complete in this genome
  Ubiquinone biosynthesis, prokaryotes, chorismate (+ polyprenyl-PP) => ubiquinol (M00117)

Related pathways
  Oxidative phosphorylation; Phenylalanine, tyrosine and tryptophan biosynthesis; Terpenoid backbone biosynthesis
